Glycolate biosynthesis in Sodalis ligni

Class: Organic acid metabolism. Proteins placed by automatic annotation (unreviewed entries).

Sub-pathway: glycolate from 2-phosphoglycolate
Step 1 of 1: phosphoglycolate phosphatase (EC 3.1.3.18). Genes: EZJ58_3118 (A0A4R1NBV1)
  2-phosphoglycolate + H2O = glycolate + phosphate [RHEA:14369]
